Pathway: Aminoacyl-tRNA biosynthesis - Bacteroides intestinalis
KEGG pathway bis00970
Organism: Bacteroides intestinalis (Prokaryotes > Bacteria > Bacteroidota > Bacteroides)
Genes are placed on KEGG's reference pathway by orthology. The organism may not use every step.
Class: Genetic Information Processing > Translation

## Reactions
L-Tyrosine => L-Tyrosyl-tRNA(Tyr). ATP + L-Tyrosine + tRNA(Tyr) <=> AMP + Diphosphate + L-Tyrosyl-tRNA(Tyr) (R02918, EC 6.1.1.1). Catalysed by tyrosyl-tRNA synthetase: DXK01_005380.
L-Alanine => L-Alanyl-tRNA. ATP + L-Alanine + tRNA(Ala) <=> AMP + Diphosphate + L-Alanyl-tRNA (R03038, EC 6.1.1.7). Catalysed by alanyl-tRNA synthetase: alaS (DXK01_009355).
L-Arginine => L-Arginyl-tRNA(Arg). ATP + L-Arginine + tRNA(Arg) <=> AMP + Diphosphate + L-Arginyl-tRNA(Arg) (R03646, EC 6.1.1.19). Catalysed by arginyl-tRNA synthetase: DXK01_007035.
L-Asparagine => L-Asparaginyl-tRNA(Asn). ATP + L-Asparagine + tRNA(Asn) <=> AMP + Diphosphate + L-Asparaginyl-tRNA(Asn) (R03648, EC 6.1.1.22). Catalysed by asparaginyl-tRNA synthetase: asnS (DXK01_001370).
L-Cysteine => L-Cysteinyl-tRNA(Cys). ATP + L-Cysteine + tRNA(Cys) <=> AMP + Diphosphate + L-Cysteinyl-tRNA(Cys) (R03650, EC 6.1.1.16). Catalysed by cysteinyl-tRNA synthetase: DXK01_003655.
L-Glutamine => Glutaminyl-tRNA. ATP + L-Glutamine + tRNA(Gln) <=> AMP + Diphosphate + Glutaminyl-tRNA (R03652, EC 6.1.1.18). Catalysed by glutaminyl-tRNA synthetase: DXK01_014425.
Glycine => Glycyl-tRNA(Gly). ATP + Glycine + tRNA(Gly) <=> AMP + Diphosphate + Glycyl-tRNA(Gly) (R03654, EC 6.1.1.14). Catalysed by glycyl-tRNA synthetase: DXK01_002910.
L-Histidine => L-Histidyl-tRNA(His). ATP + L-Histidine + tRNA(His) <=> AMP + Diphosphate + L-Histidyl-tRNA(His) (R03655, EC 6.1.1.21). Catalysed by histidyl-tRNA synthetase: DXK01_021425.
L-Isoleucine => L-Isoleucyl-tRNA(Ile). ATP + L-Isoleucine + tRNA(Ile) <=> AMP + Diphosphate + L-Isoleucyl-tRNA(Ile) (R03656, EC 6.1.1.5). Catalysed by isoleucyl-tRNA synthetase: DXK01_016400.
L-Leucine => L-Leucyl-tRNA. ATP + L-Leucine + tRNA(Leu) <=> AMP + Diphosphate + L-Leucyl-tRNA (R03657, EC 6.1.1.4). Catalysed by leucyl-tRNA synthetase: DXK01_004725.
L-Lysine => L-Lysyl-tRNA. ATP + L-Lysine + tRNA(Lys) <=> AMP + Diphosphate + L-Lysyl-tRNA (R03658, EC 6.1.1.6). Catalysed by lysyl-tRNA synthetase, class II: lysS (DXK01_000035).
L-Methionine => L-Methionyl-tRNA. ATP + L-Methionine + tRNA(Met) <=> AMP + Diphosphate + L-Methionyl-tRNA (R03659, EC 6.1.1.10). Catalysed by methionyl-tRNA synthetase: metG (DXK01_006225).
L-Methionyl-tRNA + 10-Formyltetrahydrofolate <=> Tetrahydrofolate + N-Formylmethionyl-tRNA (R03940, EC 2.1.2.9). Catalysed by methionyl-tRNA formyltransferase: DXK01_000760.
L-Phenylalanine => L-Phenylalanyl-tRNA(Phe). ATP + L-Phenylalanine + tRNA(Phe) <=> AMP + Diphosphate + L-Phenylalanyl-tRNA(Phe) (R03660, EC 6.1.1.20). Catalysed by phenylalanyl-tRNA synthetase alpha chain: pheS (DXK01_020895); phenylalanyl-tRNA synthetase beta chain: DXK01_017840.
L-Proline => L-Prolyl-tRNA(Pro). ATP + L-Proline + tRNA(Pro) <=> AMP + Diphosphate + L-Prolyl-tRNA(Pro) (R03661, EC 6.1.1.15). Catalysed by prolyl-tRNA synthetase: DXK01_017020.
L-Serine => L-Seryl-tRNA(Ser). ATP + L-Serine + tRNA(Ser) <=> AMP + Diphosphate + L-Seryl-tRNA(Ser) (R03662, EC 6.1.1.11). Catalysed by seryl-tRNA synthetase: serS (DXK01_010620).
L-Threonine => L-Threonyl-tRNA(Thr). ATP + L-Threonine + tRNA(Thr) <=> AMP + Diphosphate + L-Threonyl-tRNA(Thr) (R03663, EC 6.1.1.3). Catalysed by threonyl-tRNA synthetase: thrS (DXK01_019115).
L-Tryptophan => L-Tryptophanyl-tRNA(Trp). ATP + L-Tryptophan + tRNA(Trp) <=> AMP + Diphosphate + L-Tryptophanyl-tRNA(Trp) (R03664, EC 6.1.1.2). Catalysed by tryptophanyl-tRNA synthetase: trpS (DXK01_001410).
L-Valine => L-Valyl-tRNA(Val). ATP + L-Valine + tRNA(Val) <=> AMP + Diphosphate + L-Valyl-tRNA(Val) (R03665, EC 6.1.1.9). Catalysed by valyl-tRNA synthetase: DXK01_011475.
L-Aspartate => L-Aspartyl-tRNA(Asp). tRNA(Asp) + L-Aspartate + ATP <=> L-Aspartyl-tRNA(Asp) + Diphosphate + AMP (R05577, EC 6.1.1.12). Catalysed by aspartyl-tRNA synthetase: aspS (DXK01_015925).
L-Glutamate => L-Glutamyl-tRNA(Glu). tRNA(Glu) + L-Glutamate + ATP <=> L-Glutamyl-tRNA(Glu) + Diphosphate + AMP (R05578, EC 6.1.1.17). Catalysed by glutamyl-tRNA synthetase: DXK01_007670.
L-Serine => L-Seryl-tRNA(Sec). ATP + L-Serine + tRNA(Sec) <=> AMP + Diphosphate + L-Seryl-tRNA(Sec) (R08218, EC 6.1.1.11). Catalysed by seryl-tRNA synthetase: serS.

## Other genes on the map
DXK01_001545: tRNA-Ala [K14218]
DXK01_020880: tRNA-Ala [K14218]
DXK01_008125: tRNA-Ala [K14218]
DXK01_015030: tRNA-Ala [K14218]
DXK01_021535: tRNA-Ala [K14218]
DXK01_000070: tRNA-Arg [K14219]
DXK01_015810: tRNA-Arg [K14219]
DXK01_015815: tRNA-Arg [K14219]
DXK01_016715: tRNA-Arg [K14219]
DXK01_007085: tRNA-Asn [K14220]
DXK01_007090: tRNA-Asn [K14220]
DXK01_013995: tRNA-Asp [K14221]
DXK01_017590: tRNA-Asp [K14221]
DXK01_013345: tRNA-Cys [K14222]
DXK01_005385: tRNA-Gln [K14223]
DXK01_009460: tRNA-Gln [K14223]
DXK01_018690: tRNA-Glu [K14224]
DXK01_003250: tRNA-Glu [K14224]
DXK01_017185: tRNA-Gly [K14225]
DXK01_002300: tRNA-Gly [K14225]
DXK01_017645: tRNA-Gly [K14225]
DXK01_017655: tRNA-Gly [K14225]
DXK01_017670: tRNA-Gly [K14225]
DXK01_010380: tRNA-Gly [K14225]
DXK01_013285: tRNA-His [K14226]
DXK01_001550: tRNA-Ile [K14227]
DXK01_008120: tRNA-Ile [K14227]
DXK01_015025: tRNA-Ile [K14227]
DXK01_021540: tRNA-Ile [K14227]
DXK01_002295: tRNA-Leu [K14228]
DXK01_002940: tRNA-Leu [K14228]
DXK01_017650: tRNA-Leu [K14228]
DXK01_017665: tRNA-Leu [K14228]
DXK01_017660: tRNA-Leu [K14228]
DXK01_007370: tRNA-Leu [K14228]
DXK01_016335: tRNA-Lys [K14229]
DXK01_018685: tRNA-Lys [K14229]
DXK01_008840: tRNA-Lys [K14229]
DXK01_018440: tRNA-Lys [K14229]
DXK01_001740: tRNA-Met [K14230]
DXK01_006135: tRNA-Met [K14230]
DXK01_008195: tRNA-Met [K14230]
DXK01_002070: tRNA-Phe [K14231]
DXK01_014080: tRNA-Phe [K14231]
DXK01_014880: tRNA-Phe [K14231]
DXK01_016050: tRNA-Pro [K14232]
DXK01_002075: tRNA-Pro [K14232]
DXK01_009290: tRNA-Pro [K14232]
DXK01_018695: tRNA-Ser [K14233]
DXK01_012960: tRNA-Ser [K14233]
DXK01_022125: tRNA-Ser [K14233]
DXK01_012880: tRNA-Ser [K14233]
DXK01_013030: tRNA-Ser [K14233]
DXK01_007705: tRNA-Thr [K14234]
DXK01_012435: tRNA-Thr [K14234]
DXK01_019070: tRNA-Thr [K14234]
DXK01_007715: tRNA-Thr [K14234]
DXK01_007725: tRNA-Trp [K14235]
DXK01_011770: tRNA-Trp [K14235]
DXK01_007710: tRNA-Tyr [K14236]
DXK01_010385: tRNA-Tyr [K14236]
DXK01_001385: tRNA-Val [K14237]
DXK01_001390: tRNA-Val [K14237]
